Relaxin signaling pathway - Orcinus orca (killer whale)
KEGG pathway oor04926
Organism: Orcinus orca (killer whale) (Eukaryotes > Animals > Mammals > Artiodactyla)
Projected from a reference pathway through KEGG orthologs, so not all of it need apply to this organism.
Class: Organismal Systems > Endocrine system

Human relaxin-2 ("relaxin"), originally identified as a peptidic hormone of pregnancy, is now known to exert a range of pleiotropic effects including vasodilatory, anti-fibrotic and angiogenic effects in both males and females. It belongs to the so-called relaxin peptide family which includes the insulin-like peptides INSL3 and INSL5, and relaxin-3 (H3) as well as relaxin. INSL3 has clearly defined specialist roles in male and female reproduction, relaxin-3 is primarily a neuropeptide involved in stress and metabolic control, and INSL5 is widely distributed particularly in the gastrointestinal tract. These members of relaxin peptide family exert such effects binding to different kinds of receptors, classified as relaxin family peptide (RXFP) receptors: RXFP1, RXFP2, RXFP3, and RXFP4. These G protein-coupled receptors predominantly bind relaxin, INSL3, relaxin-3, and INSL-5, respectively. RXFP1 activates a wide spectrum of signaling pathways to generate second messengers that include cAMP and nitric oxide, whereas RXFP2 activates a subset of these pathways. Both RXFP3 and RXFP4 inhibit cAMP production, and RXFP3 activate MAP kinases.

## Interactions and regulation (reference wiring, genes placed by orthology)
101275369 [RLN1_2] activates RXFP1.
RXFP1 binds 101284566 [GNAO], 101282939 [GNAS]/101286834 [GNAS] and GNAI1/GNAI2/GNAI3.
101284566 [GNAO] inhibits ADCY5.
101284566 [GNAO] binds GNB1 group (GNB1, GNB2, GNB3, GNB4, GNB5, GNG2, GNG3, GNG4, GNG5, GNG7, GNG8, GNG10, GNG11, GNG12, GNG13, GNGT1, GNGT2, 101276063 [GNG5], 117197871 [GNG5], 117202794 [GNG5], 117202637 [GNG10]).
ADCY5 activates 3',5'-Cyclic AMP.
3',5'-Cyclic AMP activates PRKACA/PRKACB.
PRKACA/PRKACB activates CREB1 group (CREB1, ATF2, ATF4, CREB3, CREB3L2, CREB3L1, CREB3L4, CREB3L3, CREB5, ATF6B) and NFKBIA by phosphorylation.
CREB1 group induces expression of VEGFA group (VEGFA, VEGFB, VEGFD, VEGFC).
NFKBIA dissociates from NFKB1/RELA.
NFKB1/RELA induces expression of VEGFA group, NOS2 and MMP2/MMP9.
GNB1 group activates PIK3CA group (PIK3CA, PIK3CD, PIK3CB, PIK3R3, PIK3R2, PIK3R1).
PIK3CA group activates Phosphatidylinositol-3,4,5-trisphosphate.
PIK3CA group indirectly activates RAF1.
Phosphatidylinositol-3,4,5-trisphosphate activates AKT2/AKT1/AKT3 and PRKCZ.
PRKCZ indirectly activates ADCY5.
AKT2/AKT1/AKT3 activates NOS3 by phosphorylation.
NOS3 activates Nitric oxide.
Nitric oxide indirectly induces expression of MMP1, MMP9, MMP2 and MMP13.
Nitric oxide inhibits SMAD2.
SMAD2 induces expression of ACTA2 and COL1A1 group (COL1A1, COL1A2, COL3A1, COL4A3, COL4A2, COL4A4, COL4A1, COL4A6, COL4A5).
RAF1 activates MAP2K1/MAP2K2 by phosphorylation.
MAP2K1/MAP2K2 activates MAPK1/MAPK3 by phosphorylation.
MAPK1/MAPK3 indirectly induces expression of VEGFA group, MMP2/MMP9 and NOS1.
101282939 [GNAS]/101286834 [GNAS] activates ADCY5.
101282939 [GNAS]/101286834 [GNAS] binds GNB1 group.
GNAI1/GNAI2/GNAI3 binds GNB1 group.
MMP2 activates EDN1.
EDN1 activates EDNRB.
EDNRB binds 101284566 [GNAO] and GNAI1/GNAI2/GNAI3.
MMP9 activates EDN1.
NOS1 activates Nitric oxide.
NOS2 activates Nitric oxide.
TGFB1 activates the complex of TGFBR1 + TGFBR2.
The complex of TGFBR1 + TGFBR2 activates SMAD2.
101275369 [RLN1_2] activates RXFP2.
RXFP2 binds 101284566 [GNAO] and 101282939 [GNAS]/101286834 [GNAS].
101284566 [GNAO] inhibits ADCY1 group (ADCY1, ADCY2, ADCY3, ADCY4, ADCY5, ADCY6, ADCY7, ADCY8, ADCY9).
ADCY1 group activates 3',5'-Cyclic AMP.
101282939 [GNAS]/101286834 [GNAS] activates ADCY1 group.
INSL3 activates RXFP2.
RXFP3 binds 101284566 [GNAO], GNAI1/GNAI2/GNAI3 and ARRB1/ARRB2.
RXFP3 indirectly activates EGFR.
GNB1 group activates PLCB1 group (PLCB1, PLCB4, PLCB3, PLCB2).
PLCB1 group indirectly activates PRKCA.
PRKCA indirectly activates NFKBIA.
PRKCA activates MAP2K4/MAP2K7 and HRAS group (HRAS, KRAS, NRAS, 101271947 [HRAS]).
HRAS group activates RAF1.
MAPK1/MAPK3 activates JUN/FOS.
MAP2K4/MAP2K7 activates MAPK13 group (MAPK13, MAPK14, 101287579 [P38], 101287833 [P38]) and MAPK10/MAPK8/MAPK9 by phosphorylation.
MAPK10/MAPK8/MAPK9 activates JUN/FOS by phosphorylation.
MAPK13 group activates JUN/FOS by phosphorylation.
PIK3CA group activates SRC.
SRC activates SHC1 group (SHC1, SHC2, SHC3, SHC4).
SHC1 group activates SOS2/SOS1/105748221 [SOS].
SOS2/SOS1/105748221 [SOS] activates HRAS group.
GNAI1/GNAI2/GNAI3 inhibits ADCY1 group.
EGFR activates GRB2.
GRB2 activates SHC1 group.
INSL5 activates RXFP4.
RXFP4 binds 101284566 [GNAO], GNAI1/GNAI2/GNAI3 and GNA15.
GNA15 activates PLCB1 group.
PLCB1 group activates D-myo-Inositol 1,4,5-trisphosphate and Diacylglycerol.

## Genes
PIK3CA (101278075): phosphatidylinositol 4,5-bisphosphate 3-kinase catalytic subunit alpha isoform [K00922; EC 2.7.1.153]
PIK3CD (101278974): phosphatidylinositol 4,5-bisphosphate 3-kinase catalytic subunit delta isoform isoform X2 [K00922; EC 2.7.1.153]
PIK3CB (101283011): phosphatidylinositol 4,5-bisphosphate 3-kinase catalytic subunit beta isoform isoform X1 [K00922; EC 2.7.1.153]
MMP1 (101270980): interstitial collagenase [K01388; EC 3.4.24.7]
MMP2 (101275485): 72 kDa type IV collagenase [K01398; EC 3.4.24.24]
MMP9 (101277919): matrix metalloproteinase-9 [K01403; EC 3.4.24.35]
NFKB1 (101279857): nuclear factor NF-kappa-B p105 subunit isoform X1 [K02580]
PIK3R3 (101277568): phosphatidylinositol 3-kinase regulatory subunit gamma isoform X1 [K02649]
PIK3R2 (101281352): phosphatidylinositol 3-kinase regulatory subunit beta isoform X2 [K02649]
PIK3R1 (101285437): phosphatidylinositol 3-kinase regulatory subunit alpha isoform X1 [K02649]
PRKCA (101276350): protein kinase C alpha type [K02677; EC 2.7.11.13]
101271947: GTPase HRas-like isoform X4 [K02833]
HRAS (101286301): GTPase HRas isoform X2 [K02833]
SOS2 (101284580): son of sevenless homolog 2 isoform X2 [K03099]
SOS1 (101286587): son of sevenless homolog 1 isoform X1 [K03099]
105748221: son of sevenless [K03099]
EDNRB (101282412): endothelin receptor type B [K04198]
RXFP1 (101275985): relaxin receptor 1 [K04306]
RXFP2 (101278874): relaxin receptor 2 [K04307]
PRKACA (101272376): cAMP-dependent protein kinase catalytic subunit alpha [K04345; EC 2.7.11.11]
PRKACB (101273911): cAMP-dependent protein kinase catalytic subunit beta isoform X1 [K04345; EC 2.7.11.11]
GNG12 (101281533): guanine nucleotide-binding protein G(I)/G(S)/G(O) subunit gamma-12 [K04347]
EGFR (101275398): epidermal growth factor receptor isoform X2 [K04361; EC 2.7.10.1]
GRB2 (101271441): growth factor receptor-bound protein 2 [K04364]
RAF1 (101272984): RAF proto-oncogene serine/threonine-protein kinase isoform X1 [K04366; EC 2.7.11.1]
MAP2K1 (101286388): dual specificity mitogen-activated protein kinase kinase 1 [K04368; EC 2.7.12.2]
MAP2K2 (101287162): dual specificity mitogen-activated protein kinase kinase 2 isoform X1 [K04369; EC 2.7.12.2]
MAPK1 (101273287): mitogen-activated protein kinase 1 isoform X1 [K04371; EC 2.7.11.24]
MAPK3 (101289394): mitogen-activated protein kinase 3 [K04371; EC 2.7.11.24]
ATF4 (101283438): cyclic AMP-dependent transcription factor ATF-4 [K04374]
FOS (101286650): protein c-Fos [K04379]
TGFBR2 (101289351): TGF-beta receptor type-2 isoform X1 [K04388; EC 2.7.11.30]
MAP2K4 (101270607): dual specificity mitogen-activated protein kinase kinase 4 isoform X1 [K04430; EC 2.7.12.2]
MAP2K7 (101288079): dual specificity mitogen-activated protein kinase kinase 7 isoform X3 [K04431; EC 2.7.12.2]
ARRB1 (101280858): beta-arrestin-1 isoform X1 [K04439]
ARRB2 (125962100): beta-arrestin-2 isoform X1 [K04439]
MAPK10 (101277656): mitogen-activated protein kinase 10 isoform X4 [K04440; EC 2.7.11.24]
MAPK8 (101281228): mitogen-activated protein kinase 8 isoform X2 [K04440; EC 2.7.11.24]
MAPK9 (101287701): mitogen-activated protein kinase 9 isoform X5 [K04440; EC 2.7.11.24]
MAPK13 (101269212): mitogen-activated protein kinase 13 isoform X7 [K04441; EC 2.7.11.24]
MAPK14 (101269458): mitogen-activated protein kinase 14 isoform X1 [K04441; EC 2.7.11.24]
101287579: mitogen-activated protein kinase 12 isoform X6 [K04441; EC 2.7.11.24]
101287833: mitogen-activated protein kinase 11 isoform X5 [K04441; EC 2.7.11.24]
JUN (101288913): transcription factor Jun [K04448]
ATF2 (101276923): cyclic AMP-dependent transcription factor ATF-2 isoform X2 [K04450]
AKT2 (101272095): RAC-beta serine/threonine-protein kinase isoform X1 [K04456; EC 2.7.11.1]
AKT1 (101273316): RAC-alpha serine/threonine-protein kinase isoform X2 [K04456; EC 2.7.11.1]
AKT3 (101288103): RAC-gamma serine/threonine-protein kinase isoform X2 [K04456; EC 2.7.11.1]
SMAD2 (101278299): mothers against decapentaplegic homolog 2 isoform X1 [K04500]
101284566: guanine nucleotide-binding protein G(o) subunit alpha [K04534]
GNB1 (101282575): guanine nucleotide-binding protein G(I)/G(S)/G(T) subunit beta-1 [K04536]
GNB2 (101277504): guanine nucleotide-binding protein G(I)/G(S)/G(T) subunit beta-2 [K04537]
GNB4 (101277343): guanine nucleotide-binding protein subunit beta-4 isoform X1 [K04538]
GNB5 (101270085): guanine nucleotide-binding protein subunit beta-5 isoform X2 [K04539]
GNG3 (101282693): guanine nucleotide-binding protein G(I)/G(S)/G(O) subunit gamma-3 [K04540]
GNG4 (101271265): guanine nucleotide-binding protein G(I)/G(S)/G(O) subunit gamma-4 [K04541]
101276063: guanine nucleotide-binding protein G(I)/G(S)/G(O) subunit gamma-5 [K04542]
117197871: guanine nucleotide-binding protein G(I)/G(S)/G(O) subunit gamma-5 [K04542]
GNG5 (117202102): guanine nucleotide-binding protein G(I)/G(S)/G(O) subunit gamma-5 [K04542]
117202794: guanine nucleotide-binding protein G(I)/G(S)/G(O) subunit gamma-5 [K04542]
GNG7 (117198830): guanine nucleotide-binding protein G(I)/G(S)/G(O) subunit gamma-7 [K04543]
GNG8 (117201789): guanine nucleotide-binding protein G(I)/G(S)/G(O) subunit gamma-8 [K04544]
GNG10 (105747741): guanine nucleotide-binding protein G(I)/G(S)/G(O) subunit gamma-10 [K04545]
117202637: guanine nucleotide-binding protein G(I)/G(S)/G(O) subunit gamma-10 [K04545]
GNG11 (101290360): guanine nucleotide-binding protein G(I)/G(S)/G(O) subunit gamma-11 [K04546]
GNG13 (117201513): guanine nucleotide-binding protein G(I)/G(S)/G(O) subunit gamma-13 [K04547]
GNGT1 (101269282): guanine nucleotide-binding protein G(T) subunit gamma-T1 [K04548]
GNGT2 (117197734): guanine nucleotide-binding protein G(I)/G(S)/G(O) subunit gamma-T2 [K04549]
GNAI1 (101271719): guanine nucleotide-binding protein G(i) subunit alpha-1 [K04630]
GNAI2 (101276500): guanine nucleotide-binding protein G(i) subunit alpha-2 [K04630]
GNAI3 (101277471): guanine nucleotide-binding protein G(i) subunit alpha-3 [K04630]
101282939: guanine nucleotide-binding protein G(s) subunit alpha [K04632]
101286834: guanine nucleotide-binding protein G(s) subunit alpha [K04632]
GNA15 (101269940): guanine nucleotide-binding protein subunit alpha-15 [K04637]
TGFBR1 (101287555): TGF-beta receptor type-1 isoform X2 [K04674; EC 2.7.11.30]
NFKBIA (101289477): NF-kappa-B inhibitor alpha [K04734]
RELA (101270342): transcription factor p65 isoform X1 [K04735]
VEGFA (101279969): vascular endothelial growth factor A isoform X3 [K05448]
VEGFD (101284490): vascular endothelial growth factor D [K05449]
VEGFC (101286312): vascular endothelial growth factor C isoform X1 [K05449]
SRC (101275089): proto-oncogene tyrosine-protein kinase Src isoform X3 [K05704; EC 2.7.10.2]
PLCB1 (101270548): 1-phosphatidylinositol 4,5-bisphosphate phosphodiesterase beta-1 isoform X1 [K05858; EC 3.1.4.11]
PLCB4 (101270961): 1-phosphatidylinositol 4,5-bisphosphate phosphodiesterase beta-4 isoform X1 [K05858; EC 3.1.4.11]
PLCB3 (101274558): 1-phosphatidylinositol 4,5-bisphosphate phosphodiesterase beta-3 isoform X1 [K05858; EC 3.1.4.11]
PLCB2 (101281417): 1-phosphatidylinositol 4,5-bisphosphate phosphodiesterase beta-2 isoform X9 [K05858; EC 3.1.4.11]
CREB1 (101287685): cyclic AMP-responsive element-binding protein 1 isoform X2 [K05870]
COL1A1 (101278764): collagen alpha-1(I) chain [K06236]
COL1A2 (101289458): collagen alpha-2(I) chain [K06236]
COL4A3 (101270978): collagen alpha-3(IV) chain [K06237]
COL4A2 (101276186): collagen alpha-2(IV) chain [K06237]
COL4A4 (101278113): collagen alpha-4(IV) chain [K06237]
COL4A1 (101280233): collagen alpha-1(IV) chain isoform X1 [K06237]
COL4A6 (101289595): collagen alpha-6(IV) chain isoform X1 [K06237]
COL4A5 (101289846): collagen alpha-5(IV) chain isoform X1 [K06237]
SHC1 (101276908): SHC-transforming protein 1 isoform X2 [K06279]
GNB3 (101286052): guanine nucleotide-binding protein G(I)/G(S)/G(T) subunit beta-3 [K07825]
GNG2 (101270764): guanine nucleotide-binding protein G(I)/G(S)/G(O) subunit gamma-2 [K07826]
KRAS (101281897): GTPase KRas isoform X2 [K07827]
NRAS (101276138): GTPase NRas [K07828]
MMP13 (101270492): collagenase 3 [K07994; EC 3.4.24.-]
ADCY1 (101278368): adenylate cyclase type 1 isoform X1 [K08041; EC 4.6.1.1]
ADCY2 (101286207): adenylate cyclase type 2 [K08042; EC 4.6.1.1]
ADCY3 (101283651): adenylate cyclase type 3 isoform X1 [K08043; EC 4.6.1.1]
ADCY4 (101289858): adenylate cyclase type 4 isoform X2 [K08044; EC 4.6.1.1]
ADCY5 (101283178): adenylate cyclase type 5 isoform X2 [K08045; EC 4.6.1.1]
ADCY6 (101273023): adenylate cyclase type 6 isoform X1 [K08046; EC 4.6.1.1]
ADCY7 (101273592): adenylate cyclase type 7 isoform X1 [K08047; EC 4.6.1.1]
ADCY8 (101273171): adenylate cyclase type 8 isoform X1 [K08048; EC 4.6.1.1]
ADCY9 (101281654): adenylate cyclase type 9 [K08049; EC 4.6.1.1]
RXFP3 (101288039): LOW QUALITY PROTEIN: relaxin-3 receptor 1 [K08397]
RXFP4 (101285655): LOW QUALITY PROTEIN: relaxin-3 receptor 2 [K08398]
CREB5 (101289047): cyclic AMP-responsive element-binding protein 5 isoform X4 [K09047]
CREB3 (101272184): cyclic AMP-responsive element-binding protein 3 isoform X1 [K09048]
CREB3L2 (101283835): cyclic AMP-responsive element-binding protein 3-like protein 2 [K09048]
CREB3L1 (101284966): cyclic AMP-responsive element-binding protein 3-like protein 1 [K09048]
CREB3L4 (101286338): cyclic AMP-responsive element-binding protein 3-like protein 4 isoform X3 [K09048]
CREB3L3 (101287411): cyclic AMP-responsive element-binding protein 3-like protein 3 isoform X2 [K09048]
ATF6B (101273605): LOW QUALITY PROTEIN: cyclic AMP-dependent transcription factor ATF-6 beta [K09049]
ACTA2 (101270403): actin, aortic smooth muscle [K12313]
NOS1 (101273057): nitric oxide synthase, brain [K13240; EC 1.14.13.39]
NOS2 (101280638): nitric oxide synthase, inducible [K13241; EC 1.14.13.39]
NOS3 (101280520): nitric oxide synthase, endothelial [K13242; EC 1.14.13.39]
TGFB1 (101286197): transforming growth factor beta-1 proprotein isoform X2 [K13375]
EDN1 (101277994): endothelin-1 [K16366]
VEGFB (101272980): vascular endothelial growth factor B isoform X2 [K16858]
SHC2 (101275665): SHC-transforming protein 2 isoform X1 [K17447]
SHC3 (101280480): SHC-transforming protein 3 isoform X2 [K17448]
SHC4 (101289594): SHC-transforming protein 4 isoform X4 [K17449]
PRKCZ (101283233): protein kinase C zeta type isoform X3 [K18952; EC 2.7.11.13]
COL3A1 (101288838): collagen alpha-1(III) chain [K19720]
101275369: prorelaxin isoform X1 [K21998]
INSL3 (101283430): insulin-like 3 [K21999]
INSL5 (101285033): insulin-like peptide INSL5 [K22001]
